Organism: Sporosarcina pasteurii. Proteins placed by automatic annotation (unreviewed entries).

Sub-pathway: ppGpp from GTP
Step 1 of 2: GTP diphosphokinase (EC 2.7.6.5). Genes: relA (NCTC4822_01784, A0A380BTP2)
  GTP + ATP = guanosine 3'-diphosphate 5'-triphosphate + AMP [RHEA:22088]

Not placed at a step:
Other members. Genes: yjbM (NCTC4822_00841, A0A380BF68)

Pathway: ppGpp biosynthesis (purine metabolism) in Sporosarcina pasteurii.
